AMP biosynthesis via de novo pathway in Ignatzschineria ureiclastica

Class: Purine metabolism. Proteins placed by automatic annotation (unreviewed entries).

Sub-pathway: AMP from IMP
Step 1 of 2: adenylosuccinate synthase (EC 6.3.4.4). Genes: purA (DC083_01675, A0A2U2AGX6)
  IMP + L-aspartate + GTP = N(6)-(1,2-dicarboxyethyl)-AMP + GDP + phosphate + 2 H(+) [RHEA:15753]
Step 2 of 2: adenylosuccinate lyase (EC 4.3.2.2). Genes: DC083_03600 (A0A2U2AFZ1)
  N(6)-(1,2-dicarboxyethyl)-AMP = fumarate + AMP [RHEA:16853]
  (2S)-2-[5-amino-1-(5-phospho-beta-D-ribosyl)imidazole-4-carboxamido]succinate = 5-amino-1-(5-phospho-beta-D-ribosyl)imidazole-4-carboxamide + fumarate [RHEA:23920]
